One subsystem of EMBL GEMs Leisingera methylohalidivorans DSM 14336 DSM 14336 MB2, a genome-scale metabolic model of Leisingera methylohalidivorans DSM 14336 DSM 14336 MB2: 14 reactions and 13 genes.
The model file names no subsystems; reactions are grouped by the subsystem or pathway that their identifiers have in BiGG, VMH, KEGG or MetaCyc, so a group may be only a fragment of its pathway.

- H2O + Two disacharide linked murein units, pentapeptide crosslinked tetrapeptide (A2pm->D-ala) (middle of chain) → Two linked disacharide pentapeptide and tetrapeptide murein units (uncrosslinked, middle of chain) in the periplasm. Murein D,D-endopeptidase (murein5px4p) (periplasm), encoded by WP_024088698.1 or WP_024091915.1.
- H2O + Three disacharide linked murein units (tetrapeptide crosslinked tetrapeptide (A2pm->D-ala) & tetrapeptide corsslinked tetrapeptide (A2pm->D-ala)) (middle of chain) → Three disacharide linked murein units (tetrapeptide crosslinked tetrapeptide (A2pm->D-ala), one uncrosslinked tetrapaptide) (middle of chain) in the periplasm. Murein D,D-endopeptidase (murein4px4px4p) (periplasm), encoded by WP_024088698.1 or WP_024091915.1.
- Three disacharide linked murein units (tetrapeptide crosslinked tetrapeptide (A2pm->D-ala), one uncrosslinked tetrapaptide) (middle of chain) → N-Acetyl-D-glucosamine(anhydrous)N-Acetylmuramyl-tetrapeptide + Two disacharide linked murein units, tetrapeptide corsslinked tetrapeptide (A2pm->D-ala) (middle of chain) in the periplasm. Murein lytic transglycosylase (murein4px4p4p) (periplasm), encoded by WP_024090967.1 or WP_024091188.1 or WP_024092153.1 or WP_024092289.1.
- N-Acetyl-D-glucosamine(anhydrous)N-Acetylmuramyl-tetrapeptide + H2O → L-alanine-D-glutamate-meso-2,6-diaminoheptanedioate-D-alanine + N-Acetyl-D-glucosamine(anhydrous)N-Acetylmuramic acid in the periplasm. N-Acetyl-D-glucosamine(anhydrous)N-Acetylmuramyl-tetrapeptide amidase (periplasm), encoded by WP_024090543.1.
- ATP [cytosol] + H2O [cytosol] + L-alanine-D-glutamate-meso-2,6-diaminoheptanedioate-D-alanine [periplasm] → L-alanine-D-glutamate-meso-2,6-diaminoheptanedioate-D-alanine [cytosol] + ADP [cytosol] + H+ [cytosol] + Phosphate [cytosol]. Tetrapeptide (LalaDgluMdapDala) transport via ABC system (periplasm), no gene assigned.
- L-alanine-D-glutamate-meso-2,6-diaminoheptanedioate-D-alanine + H2O → L-alanine-D-glutamate-meso-2,6-diaminoheptanedioate + D-Alanine in the cytosol. Tetrapeptide L,D-carboxypeptidase, no gene assigned.
- L-alanine-D-glutamate-meso-2,6-diaminoheptanedioate + H2O → Meso-2,6-Diaminoheptanedioate + L-alanine-D-glutamate in the cytosol. L-alanyl-gamma-D-glutamyl-meso-diaminopimelate hydrolase, no gene assigned.
- L-alanine-D-glutamate ⇌ L-alanine-L-glutamate in the cytosol. L-alanyl-gamma-glutamate epimerase (EC 5.1.1.20), encoded by WP_024088786.1.
- L-alanine-L-glutamate + H2O → L-Alanine + L-Glutamate in the cytosol. L-alanyl-gamma-L-glutamate peptidase (EC 3.4.13.18), no gene assigned.
- H2O + Two disacharide linked murein units, tetrapeptide corsslinked tetrapeptide (A2pm->D-ala) (middle of chain) → Two linked disacharide tetrapeptide murein units (uncrosslinked, middle of chain) in the periplasm. Murein D,D-endopeptidase (murein4px4p) (periplasm), encoded by WP_024088698.1 or WP_024091915.1.
- Two linked disacharide tetrapeptide murein units (uncrosslinked, middle of chain) → 2 N-Acetyl-D-glucosamine(anhydrous)N-Acetylmuramyl-tetrapeptide in the periplasm. Murein lytic transglycosylase (murein4p4p) (periplasm), encoded by WP_024090967.1 or WP_024091188.1 or WP_024092153.1 or WP_024092289.1.
- H2O + Two disacharide linked murein units, pentapeptide corsslinked tripeptide (A2pm->A2pm) (middle of chain) → Two linked disacharide pentapeptide and tripeptide murein units (uncrosslinked, middle of chain) in the periplasm. Murein L,D-endopeptidase (murein5px3p) (periplasm), encoded by WP_024088360.1 or WP_024088361.1 or WP_024088882.1 or WP_024089323.1 or WP_024090095.1.
- Two linked disacharide tetrapeptide and tripeptide murein units (uncrosslinked, middle of chain) → N-Acetyl-D-glucosamine(anhydrous)N-Acetylmuramyl-tripeptide + N-Acetyl-D-glucosamine(anhydrous)N-Acetylmuramyl-tetrapeptide in the periplasm. Murein lytic transglycosylase (murein4p3p) (periplasm), encoded by WP_024090967.1 or WP_024091188.1 or WP_024092153.1 or WP_024092289.1.
- N-Acetyl-D-glucosamine(anhydrous)N-Acetylmuramyl-tripeptide + H2O → L-alanine-D-glutamate-meso-2,6-diaminoheptanedioate + N-Acetyl-D-glucosamine(anhydrous)N-Acetylmuramic acid in the periplasm. N-Acetyl-D-glucosamine(anhydrous)N-Acetylmuramyl-tripeptide amidase (periplasm), encoded by WP_024090543.1.

Subsystem: Murein Recycling